Glycerophospholipid metabolism in Granulicella rosea

Class: Membrane lipid metabolism. Proteins placed by automatic annotation (unreviewed entries).

Member: glycerol-3-phosphate dehydrogenase [NAD(P)(+)] (EC 1.1.1.94); glycerol-3-phosphate dehydrogenase (NAD(+)) (EC 1.1.1.8). Genes: gpsA (SAMN05421770_11149, A0A239MAX2)
  sn-glycerol 3-phosphate + NAD(+) = dihydroxyacetone phosphate + NADH + H(+) [RHEA:11092]
  sn-glycerol 3-phosphate + NADP(+) = dihydroxyacetone phosphate + NADPH + H(+) [RHEA:11096]
